# Amino acid metabolism > degradation > arginine > urease

Organism: Chara braunii
Source: MapMan bin assignment (PLAZA 5.0)

Genes assigned to this bin (1):
- CBR_g46753

Identifier: 4.2.1.2
Parent bin: Amino acid metabolism > degradation > arginine
